One subsystem of AGORA2 Collinsella aerofaciens ERR1203940, a genome-scale metabolic model of Collinsella aerofaciens ERR1203940, version 2.01: 7 reactions and 6 genes.

- D-Erythrose 4-phosphate + Water + Nicotinamide adenine dinucleotide <-> 4-Phospho-D-erythronate + 2 proton + Nicotinamide adenine dinucleotide - reduced in the cytosol. Erythrose 4-phosphate dehydrogenase (EC 1.2.1.72), encoded by ERR1203940.contigs.RAST.CDS.632.
- Glyceraldehyde 3-phosphate + L-glutamine + D-ribulose 5-phosphate(2-) -> L-glutamate + 3 Water + proton + hydrogenphosphate + Pyridoxal 5-phosphate in the cytosol. Pyridoxine biosynthesis glutamine amidotransferase (EC 2.4.2.-), encoded by ERR1203940.contigs.RAST.CDS.1103 or ERR1203940.contigs.RAST.CDS.1104.
- L-glutamate + 2-Oxo-3-hydroxy-4-phosphobutanoate <-> 2-Oxoglutarate + O-Phospho-4-hydroxy-L-threonine in the cytosol. O-Phospho-4-hydroxy-L-threonine:2-oxoglutarate aminotransferase (EC 2.6.1.52), encoded by ERR1203940.contigs.RAST.CDS.135.
- Water + O-Phospho-4-hydroxy-L-threonine -> 4-Hydroxy-L-threonine + hydrogenphosphate in the cytosol. 4-Hydroxy-L-threonine synthase (EC 4.2.3.1), encoded by ERR1203940.contigs.RAST.CDS.153.
- ATP + Pyridoxamine -> ADP + proton + Pyridoxamine 5-phosphate in the cytosol. Pyridoxamine Kinase (EC 2.7.1.35), encoded by ERR1203940.contigs.RAST.CDS.572.
- ATP + Pyridoxal -> ADP + proton + Pyridoxal 5-phosphate in the cytosol. Pyridoxal Kinase (EC 2.7.1.35), encoded by ERR1203940.contigs.RAST.CDS.572.
- ATP + Pyridoxine -> ADP + proton + Pyridoxine 5-phosphate in the cytosol. Pyridoxine Kinase (EC 2.7.1.35), encoded by ERR1203940.contigs.RAST.CDS.572.

Subsystem: Vitamin B6 metabolism